# Cell cycle organisation > mitosis and meiosis > meiotic recombination > DNA strand exchange > recombinase (DMC1)

Organism: Malus domestica
Source: MapMan bin assignment (PLAZA 5.0)

Genes assigned to this bin (1):
- MD16G1200300

Identifier: 13.3.5.4.1
Parent bin: Cell cycle organisation > mitosis and meiosis > meiotic recombination > DNA strand exchange
